EMBL GEMs Gemmatimonas phototrophica AP64: genome-scale metabolic model of Gemmatimonas phototrophica AP64
Built automatically with CarveMe from the RefSeq genome (Machado et al. 2018, PMID 30192979).

The model has 1535 reactions, 1117 metabolites and 700 genes. Metabolites by compartment: cytosol 785, periplasm 185, extracellular space 147.
The model file names no subsystems; reactions are grouped by the subsystem or pathway that their identifiers have in BiGG, VMH, KEGG or MetaCyc, so a group may be only a fragment of its pathway.

Subsystems (reactions, genes):
- Exchange and demand reactions: 147, 0
- Glycerophospholipid metabolism: 121, 21
- Cofactor and Prosthetic Group Biosynthesis: 102, 84
- Cell Envelope Biosynthesis: 95, 38
- Nucleotide Salvage Pathway: 95, 56
- Transport, Inner Membrane: 94, 33
- Transport, Outer Membrane Porin: 76, 5
- Alternate Carbon Metabolism: 73, 66
- Membrane Lipid Metabolism: 53, 26
- Transport: 43, 25
- Lipopolysaccharide Biosynthesis / Recycling: 43, 24
- Arginine and proline metabolism: 30, 28
- Transport, extracellular: 28, 11
- Murein Recycling: 27, 15
- Inorganic Ion Transport and Metabolism: 25, 18
- Reactions with no subsystem: 23, 12
- Methionine Metabolism: 22, 17
- Purine and Pyrimidine Biosynthesis: 20, 21
- Glycolysis / Gluconeogenesis: 20, 28
- Tyrosine, Tryptophan, and Phenylalanine Metabolism: 19, 28
- Lysine metabolism: 16, 7
- Histidine metabolism: 15, 14
- Amino acids and related molecules: 15, 13
- Valine, leucine, and isoleucine metabolism: 14, 11
- Transport, Outer Membrane: 13, 8
- Cysteine Metabolism: 13, 17
- Threonine and Lysine Metabolism: 11, 16
- Folate Metabolism: 11, 8
- Murein Biosynthesis: 11, 7
- Glycine and Serine Metabolism: 10, 13
- Oxidative Phosphorylation: 10, 29
- Citric Acid Cycle: 9, 9
- Vitamins and Cofactor Biosynthesis: 9, 9
- Nitrogen metabolism: 9, 7
- Alanine and Aspartate Metabolism: 9, 14
- Pentose phosphate pathway: 9, 6
- Pyruvate metabolism: 8, 7
- Nucleotides and nucleic acids: 7, 5
- Central Metabolism: 7, 12
- Tyrosine metabolism: 6, 4
- Lipids: 6, 5
- Pyrimidine metabolism: 6, 5
- Glutamate metabolism: 6, 6
- Aromatic Compounds Degradation, B Ketoadipate pathway: 5, 1
- Methylglyoxal Metabolism: 5, 4
- Glucan Metabolism: 5, 3
- Anaplerotic Reactions: 5, 7
- Lysine biosynthesis: 4, 3
- Aromatic Compound degradation: 4, 1
- 4 hydroxyphenylacetate catabolism: 4, 2
- Fatty Acid Metabolism: 4, 1
- Valine, leucine and isoleucine degradation: 4, 3
- Glycine, serine, alanine, and threonine metabolism: 4, 4
- NAD Metabolism: 4, 2
- Aromatic Acid Breakdown: 3, 3
- Fatty Acid Degradation: 3, 5
- Nucleotide Metabolism: 3, 3
- Amino Acid Metabolism: 3, 3
- Starch and sucrose metabolism: 3, 3
- Folate biosynthesis: 3, 0
- Polyprenyl Metabolism: 3, 2
- Fatty acid activation: 3, 4
- Glyoxylate and dicarboxylate metabolism: 3, 3
- Propanoate metabolism: 2, 5
- Nucleotides: 2, 3
- TCA cycle: 2, 4
- Glycerolipid metabolism: 2, 3
- Redox Metabolism: 2, 4
- Carbohydrates and related molecules: 2, 1
- Cellulose Metabolism: 2, 2
- cyanophycin metabolism: 2, 2
- Membrane bioenergetics: 2, 1
- Riboflavin metabolism: 2, 2
- Terpenoid backbone biosynthesis: 2, 1
- Fructose and mannose metabolism: 2, 2
- Energy Metabolism: 2, 1
- Glycine, serine and threonine metabolism: 2, 1
- Glyoxylate Metabolism: 2, 3
- Glutathione metabolism: 2, 2
- Laminarine Metabolism: 2, 2
- Sulfur metabolism: 2, 0
- Biomass and maintenance functions: 2, 3
- Gluconeogenesis: 2, 1
- Phenylalanine metabolism: 2, 1
- Respiration: 2, 2
- Pentose and glucuronate interconversions: 2, 1
- Benzoate degradation: 1, 2
- Aminosugars metabolism: 1, 0
- Purine metabolism (De novo): 1, 2
- Stickland Reaction: 1, 1
- Starch metabolism: 1, 1
- Coenzymes and prosthetic groups: 1, 1
- Transport, ABC system: 1, 0
- Alternate Carbon and Nitrogen source, Amines and Polyamines Metabolism: 1, 1
- Methane metabolism: 1, 4
- Galactose metabolism: 1, 0
- One carbon pool by folate: 1, 1
- Membrane Metabolism: 1, 0
- Glycogen Metabolism: 1, 1
- Calvin cycle/Pentose phosphate pathway: 1, 1
- Other Amino Acid Metabolism: 1, 1
- Butanoate metabolism: 1, 2
- Citrate cycle (TCA cycle): 1, 1
- Inositol phosphate metabolism: 1, 1
- Other: 1, 0
- Vitamin B6 metabolism: 1, 1
- Pyridoxine Metabolism: 1, 1
- Alternate Carbon source: 1, 0
- Secondary transporters: 1, 1
- Alanine, aspartate and glutamate metabolism: 1, 1
- Oxidoreduction of electron transfer metabolites: 1, 1
- Cofactor and Prosthetic Group Metabolism: 1, 4
- Tryptophan metabolism: 1, 2
- Aminosugar metabolism: 1, 1

Biomass reaction Biomass reaction: 0.000215957 10-Formyltetrahydrofolate + 0.497466 L-Alanine + 0.000215957 S-Adenosyl-L-methionine + 0.286451 L-Arginine + 0.233442 L-Asparagine + 0.233442 L-Aspartate + 52.4155 ATP + 0.00504062 Calcium + 0.00504062 Chloride + 0.000557809 Coenzyme A + 9.68419e-05 Co2+ + 0.129292 CTP + 0.000686609 Cu2+ + 0.0886878 L-Cysteine + 0.0253397 DATP + 0.0261638 DCTP + 0.0261638 DGTP + 0.0253397 DTTP + 0.000215957 Flavin adenine dinucleotide oxidized + 0.00650293 Fe2+ + 0.00756142 Fe3+ + 0.254849 L-Glutamine + 0.254849 L-Glutamate + 0.59329 Glycine + 0.208303 GTP + 47.0666 H2O + 0.0917461 L-Histidine + 0.281354 L-Isoleucine + 0.189029 Potassium + 0.436303 L-Leucine + 0.332324 L-Lysine + 0.148832 L-Methionine + 0.00840103 Magnesium + 0.000215957 5,10-Methylenetetrahydrofolate + 0.000669178 Mn2+ + 9.68419e-05 Menaquinol 8 + 0.00177318 Nicotinamide adenine dinucleotide + 0.000432883 Nicotinamide adenine dinucleotide phosphate + 0.179414 L-Phenylalanine + 0.214074 L-Proline + 0.000215957 Pyridoxal 5'-phosphate + 0.000215957 Riboflavin + 0.208977 L-Serine + 0.004201 Sulfate + 0.000215957 5,6,7,8-Tetrahydrofolate + 0.000215957 Thiamine diphosphate + 0.245675 L-Threonine + 0.0550478 L-Tryptophan + 0.133541 L-Tyrosine + 0.0968419 Undecaprenyl-diphospho-N-acetylmuramoyl-(N-acetylglucosamine)-L-ala-D-glu-meso-2,6-diaminopimeloyl-D-ala-D-ala + 0.139553 UTP + 0.409798 L-Valine + 0.000330231 Zinc => 52.2462 ADP + 52.2462 H+ + 52.242 Phosphate + 0.749462 Diphosphate